RNA homeostasis > post-transcriptional regulator activities > C3H-ZF-type post-transcriptional regulator activity > regulatory protein *(C3H40)
Solanum tuberosum, MapMan bin assignment (Mercator4 v7, UniTato)

Identifier: 16.6.1.5
Parent bin: RNA homeostasis > post-transcriptional regulator activities > C3H-ZF-type post-transcriptional regulator activity

Genes assigned to this bin (1):
- Soltu.DM.12G023130
